Glycosylphosphatidylinositol-anchor biosynthesis in Corynebacterium kutscheri

Class: Glycolipid biosynthesis. Proteins placed by automatic annotation (unreviewed entries).

Other members. Genes: UL82_00770 (A0A0F6R0F9)
